Tryptophan metabolism - Caulobacter mirabilis
KEGG pathway cmb00380
Organism: Caulobacter mirabilis (Prokaryotes > Bacteria > Alphaproteobacteria > Caulobacter)
The steps and any description are KEGG's general ones. This genome's genes are matched to them by orthology.
Class: Metabolism > Amino acid metabolism

[Reactions]
L-Tryptophan => L-Formylkynurenine. L-Tryptophan + Oxygen <=> L-Formylkynurenine (R00678, EC 1.13.11.11). Catalysed by tryptophan 2,3-dioxygenase: CSW64_07400.
3-Hydroxy-L-kynurenine => 3-Hydroxyanthranilate. 3-Hydroxy-L-kynurenine + H2O <=> 3-Hydroxyanthranilate + L-Alanine (R02668, EC 3.7.1.3). Catalysed by kynureninase: CSW64_07405.
3-Hydroxyanthranilate => Cinnavalininate. 2 3-Hydroxyanthranilate + 4 Oxygen <=> Cinnavalininate + 2 Superoxide + 2 Hydrogen peroxide + 2 H+ (R02670, EC 1.11.1.21). Catalysed by catalase-peroxidase: katG (CSW64_16410).
Indolepyruvate => Indole-3-acetaldehyde. Indolepyruvate <=> Indole-3-acetaldehyde + CO2 (R01974, EC 4.1.1.74). Catalysed by indolepyruvate decarboxylase: CSW64_09035.
Indole-3-acetaldehyde => Indole-3-acetate. Indole-3-acetaldehyde + NAD+ + H2O <=> Indole-3-acetate + NADH + H+ (R02678, EC 1.2.1.3). Catalysed by aldehyde dehydrogenase (NAD+): CSW64_17620.
(Indol-3-yl)acetamide => Indole-3-acetate. (Indol-3-yl)acetamide + H2O <=> Indole-3-acetate + Ammonia (R03096, EC 3.5.1.4). Catalysed by amidase: CSW64_12070, CSW64_16500, CSW64_05255, CSW64_07000, CSW64_08915, CSW64_08920.
L-Formylkynurenine => Formylanthranilate. L-Formylkynurenine + H2O <=> Formylanthranilate + L-Alanine (R03936, EC 3.7.1.3). Catalysed by kynureninase: CSW64_07405.
L-Kynurenine => Anthranilate. L-Kynurenine + H2O <=> Anthranilate + L-Alanine (R00987, EC 3.7.1.3). Catalysed by kynureninase: CSW64_07405.
3-Hydroxykynurenamine => 4,8-Dihydroxyquinoline. 3-Hydroxykynurenamine + Oxygen <=> 4,8-Dihydroxyquinoline + Ammonia + Hydrogen peroxide (R04907, EC 1.4.3.4). Catalysed by monoamine oxidase: CSW64_16195.
2-Oxoadipate => Glutaryl-CoA. 2-Oxoadipate + CoA + NAD+ <=> Glutaryl-CoA + CO2 + NADH + H+ (R01933, EC 1.2.1.-). Catalysed by dihydrolipoyl dehydrogenase: CSW64_20010, lpdA (CSW64_11550); 2-oxoglutarate dehydrogenase E2 component (dihydrolipoamide succinyltransferase): CSW64_19985.
Crotonoyl-CoA => (S)-3-Hydroxybutanoyl-CoA. (S)-3-Hydroxybutanoyl-CoA <=> Crotonoyl-CoA + H2O (R03026, EC 4.2.1.17). Catalysed by 3-hydroxyacyl-CoA dehydrogenase / enoyl-CoA hydratase / 3-hydroxybutyryl-CoA epimerase: CSW64_01525.
(S)-3-Hydroxybutanoyl-CoA => Acetoacetyl-CoA. (S)-3-Hydroxybutanoyl-CoA + NAD+ <=> Acetoacetyl-CoA + NADH + H+ (R01975, EC 1.1.1.35). Catalysed by 3-hydroxyacyl-CoA dehydrogenase / enoyl-CoA hydratase / 3-hydroxybutyryl-CoA epimerase: CSW64_01525.
Acetoacetyl-CoA => Acetyl-CoA. 2 Acetyl-CoA <=> CoA + Acetoacetyl-CoA (R00238, EC 2.3.1.9). Catalysed by acetyl-CoA C-acetyltransferase: CSW64_03445, CSW64_12325, CSW64_01520, CSW64_01560, CSW64_05230, CSW64_04480, CSW64_17945, CSW64_04745, CSW64_16250.
5-Hydroxykynurenamine => 4,6-Dihydroxyquinoline. 5-Hydroxykynurenamine + H2O + Oxygen <=> 4,6-Dihydroxyquinoline + Ammonia + Hydrogen peroxide + H2O (R04908, EC 1.4.3.4). Catalysed by monoamine oxidase: CSW64_16195.
Serotonin => 5-Hydroxyindoleacetaldehyde. Serotonin + H2O + Oxygen <=> 5-Hydroxyindoleacetaldehyde + Ammonia + Hydrogen peroxide (R02908, EC 1.4.3.4). Catalysed by monoamine oxidase: CSW64_16195.
5-Hydroxyindoleacetaldehyde => 5-Hydroxyindoleacetate. 5-Hydroxyindoleacetaldehyde + NAD+ + H2O <=> 5-Hydroxyindoleacetate + H+ + NADH (R04903, EC 1.2.1.3). Catalysed by aldehyde dehydrogenase (NAD+): CSW64_17620.
Tryptamine => Indole-3-acetaldehyde. Tryptamine + H2O + Oxygen <=> Indole-3-acetaldehyde + Ammonia + Hydrogen peroxide (R02173, EC 1.4.3.4). Catalysed by monoamine oxidase: CSW64_16195.
